Pathway: Glutathione metabolism - Streptomyces drozdowiczii
KEGG pathway sdrz00480
Organism: Streptomyces drozdowiczii (Prokaryotes > Bacteria > Actinomycetota > Streptomyces)
Derived from the reference map by orthology, which does not show that the pathway is active here.
Class: Metabolism > Metabolism of other amino acids

[Reactions]
  L-Glutamate => gamma-L-Glutamyl-L-cysteine. ATP + L-Glutamate + L-Cysteine <=> ADP + Orthophosphate + gamma-L-Glutamyl-L-cysteine (R00894, EC 6.3.2.2). Catalysed by glutamate---cysteine ligase: egtA (NEH16_02400); glutamate---cysteine ligase / carboxylate-amine ligase: NEH16_01820.
  5-Oxoproline => L-Glutamate. ATP + 5-Oxoproline + 2 H2O <=> ADP + Orthophosphate + L-Glutamate (R00251, EC 3.5.2.9). Catalysed by 5-oxoprolinase (ATP-hydrolysing): NEH16_27035.
  Glutathione => Glutathione disulfide. Hydrogen peroxide + 2 Glutathione <=> Glutathione disulfide + 2 H2O (R00274, EC 1.11.1.9). Catalysed by glutathione peroxidase: NEH16_27845.
  Glutathione => Cys-Gly + L-Glutamate. Glutathione + H2O <=> Cys-Gly + L-Glutamate (R00494, EC 3.4.19.13). Catalysed by gamma-glutamyltranspeptidase / glutathione hydrolase: ggt (NEH16_04560).
  Cys-Gly => Glycine + L-Cysteine. Cys-Gly + H2O <=> L-Cysteine + Glycine (R00899, EC 3.4.11.1, 3.4.11.2). Catalysed by leucyl aminopeptidase: NEH16_23220; aminopeptidase N: pepN (NEH16_21250), pepN (NEH16_21275).
  Glutathione + L-Amino acid => (5-L-Glutamyl)-L-amino acid + Cys-Gly. Glutathione + L-Amino acid <=> Cys-Gly + (5-L-Glutamyl)-L-amino acid (R01262, EC 2.3.2.2). Catalysed by gamma-glutamyltranspeptidase / glutathione hydrolase: ggt.
  R-S-Glutathione => R-S-Cysteinylglycine + L-Glutamate. R-S-Glutathione + H2O <=> R-S-Cysteinylglycine + L-Glutamate (R03916, EC 2.3.2.2). Catalysed by gamma-glutamyltranspeptidase / glutathione hydrolase: ggt.
  R-S-Cysteinylglycine => S-Substituted L-cysteine + Glycine. R-S-Cysteinylglycine + H2O <=> S-Substituted L-cysteine + Glycine (R04951, EC 3.4.11.1, 3.4.11.2). Catalysed by leucyl aminopeptidase: NEH16_23220; aminopeptidase N: pepN.
  NADP+ => NADPH. Isocitrate + NADP+ <=> 2-Oxoglutarate + CO2 + NADPH + H+ (R00267, EC 1.1.1.42). Catalysed by isocitrate dehydrogenase: NEH16_29215.
  NADP+ => NADPH. 6-Phospho-D-gluconate + NADP+ <=> D-Ribulose 5-phosphate + CO2 + NADPH + H+ (R01528, EC 1.1.1.44). Catalysed by 6-phosphogluconate dehydrogenase: gnd (NEH16_15905).
  NADP+ => NADPH. beta-D-Glucose 6-phosphate + NADP+ <=> D-Glucono-1,5-lactone 6-phosphate + NADPH + H+ (R02736, EC 1.1.1.363, 1.1.1.49). Catalysed by glucose-6-phosphate 1-dehydrogenase: zwf (NEH16_24500), zwf (NEH16_30940).
  Putrescine => Spermidine. S-Adenosylmethioninamine + Putrescine <=> 5'-Methylthioadenosine + Spermidine (R01920, EC 2.5.1.16). Catalysed by spermidine synthase: NEH16_16830.
  Cadaverine => Aminopropylcadaverine. S-Adenosylmethioninamine + Cadaverine <=> 5'-Methylthioadenosine + Aminopropylcadaverine (R08359, EC 2.5.1.16). Catalysed by spermidine synthase: NEH16_16830.
